Coenzyme metabolism > thiamine pyrophosphate biosynthesis > hydroxymethylpyrimidine diphosphate biosynthesis
Durio zibethinus, MapMan bin assignment (PLAZA 5.0)

Identifier: 7.2.1
Parent bin: Coenzyme metabolism > thiamine pyrophosphate biosynthesis
Child terms with annotated genes: Coenzyme metabolism > thiamine pyrophosphate biosynthesis > hydroxymethylpyrimidine diphosphate biosynthesis > hydroxymethylpyrimidine phosphate synthase (ThiC) (1); Coenzyme metabolism > thiamine pyrophosphate biosynthesis > hydroxymethylpyrimidine diphosphate biosynthesis > bifunctional hydroxymethylpyrimidine kinase and thiamine-phosphate diphosphorylase (Th1) (1); Coenzyme metabolism > thiamine pyrophosphate biosynthesis > hydroxymethylpyrimidine diphosphate biosynthesis > thiamine monophosphate phosphatase (Th2) (5)

Coenzyme metabolism > thiamine pyrophosphate biosynthesis > hydroxymethylpyrimidine diphosphate biosynthesis > hydroxymethylpyrimidine phosphate synthase (ThiC) (1):
- Duzib168G0250

Coenzyme metabolism > thiamine pyrophosphate biosynthesis > hydroxymethylpyrimidine diphosphate biosynthesis > bifunctional hydroxymethylpyrimidine kinase and thiamine-phosphate diphosphorylase (Th1) (1):
- Duzib132G1177

Coenzyme metabolism > thiamine pyrophosphate biosynthesis > hydroxymethylpyrimidine diphosphate biosynthesis > thiamine monophosphate phosphatase (Th2) (5):
- Duzib106G0100
- Duzib177G0935
- Duzib138G0150
- Duzib133G0998
- Duzib128G1958
